MapMan bin: Vesicle trafficking > endocytic trafficking > ubiquitylated cargo adaptation > cargo deubiquitination
Species: Oropetium thomaeum
Database: MapMan bin assignment (PLAZA 5.0)
Identifier: 22.4.3.2
Parent bin: Vesicle trafficking > endocytic trafficking > ubiquitylated cargo adaptation
Child terms with annotated genes: Vesicle trafficking > endocytic trafficking > ubiquitylated cargo adaptation > cargo deubiquitination > deubiquitinase (AMSH) (3); Vesicle trafficking > endocytic trafficking > ubiquitylated cargo adaptation > cargo deubiquitination > deubiquitinase recruiting protein (BRO1) (1)

Vesicle trafficking > endocytic trafficking > ubiquitylated cargo adaptation > cargo deubiquitination > deubiquitinase (AMSH) (3):
Ot_Chr1_gn30850, Ot_Chr3_g11707, Ot_Chr3_g22841

Vesicle trafficking > endocytic trafficking > ubiquitylated cargo adaptation > cargo deubiquitination > deubiquitinase recruiting protein (BRO1) (1):
Ot_Chr1_g09351
